Pathway: Purine metabolism - Alnus glutinosa (common alder)
KEGG pathway aglu00230
Organism: Alnus glutinosa (common alder) (Eukaryotes > Plants > Eudicots > Birch family)
Genes are placed on KEGG's reference pathway by orthology. The organism may not use every step.
Class: Metabolism > Nucleotide metabolism

De novo purine biosynthesis, PRPP + glutamine => IMP (module M00048, complete in this genome)
Step 1: 5-Phospho-alpha-D-ribose 1-diphosphate + L-Glutamine => 5-Phosphoribosylamine. 5-Phosphoribosylamine + Diphosphate + L-Glutamate <=> L-Glutamine + 5-Phospho-alpha-D-ribose 1-diphosphate + H2O (R01072, EC 2.4.2.14). Catalysed by amidophosphoribosyltransferase: 133881868.
Step 2: 5-Phosphoribosylamine => 5'-Phosphoribosylglycinamide. ATP + 5-Phosphoribosylamine + Glycine <=> ADP + Orthophosphate + 5'-Phosphoribosylglycinamide (R04144, EC 6.3.4.13). Catalysed by phosphoribosylamine---glycine ligase: 133882258.
Step 3: 5'-Phosphoribosylglycinamide => 5'-Phosphoribosyl-N-formylglycinamide. 10-Formyltetrahydrofolate + 5'-Phosphoribosylglycinamide <=> Tetrahydrofolate + 5'-Phosphoribosyl-N-formylglycinamide (R04325, EC 2.1.2.2). Catalysed by phosphoribosylglycinamide formyltransferase: 133869920.
Step 4: 5'-Phosphoribosyl-N-formylglycinamide => 2-(Formamido)-N1-(5'-phosphoribosyl)acetamidine. ATP + 5'-Phosphoribosyl-N-formylglycinamide + L-Glutamine + H2O <=> ADP + Orthophosphate + 2-(Formamido)-N1-(5'-phosphoribosyl)acetamidine + L-Glutamate (R04463, EC 6.3.5.3). Catalysed by phosphoribosylformylglycinamidine synthase: 133862600.
Step 5: 2-(Formamido)-N1-(5'-phosphoribosyl)acetamidine => Aminoimidazole ribotide. ATP + 2-(Formamido)-N1-(5'-phosphoribosyl)acetamidine <=> ADP + Orthophosphate + Aminoimidazole ribotide (R04208, EC 6.3.3.1). Catalysed by phosphoribosylformylglycinamidine cyclo-ligase: 133852494.
Step 6: Aminoimidazole ribotide => 5-Carboxyamino-1-(5-phospho-D-ribosyl)imidazole. Reaction R07404. No gene is listed for this step.
Step 7: 5-Carboxyamino-1-(5-phospho-D-ribosyl)imidazole <=> 1-(5-Phospho-D-ribosyl)-5-amino-4-imidazolecarboxylate. Reaction R07405. No gene is listed for this step.
* Alternative to steps 6-7: Aminoimidazole ribotide <=> 1-(5-Phospho-D-ribosyl)-5-amino-4-imidazolecarboxylate. 1-(5-Phospho-D-ribosyl)-5-amino-4-imidazolecarboxylate <=> Aminoimidazole ribotide + CO2 (R04209, EC 4.1.1.21). Catalysed by phosphoribosylaminoimidazole carboxylase: 133852318.
Step 8: 1-(5-Phospho-D-ribosyl)-5-amino-4-imidazolecarboxylate <=> 1-(5'-Phosphoribosyl)-5-amino-4-(N-succinocarboxamide)-imidazole. ATP + 1-(5-Phospho-D-ribosyl)-5-amino-4-imidazolecarboxylate + L-Aspartate <=> ADP + Orthophosphate + 1-(5'-Phosphoribosyl)-5-amino-4-(N-succinocarboxamide)-imidazole (R04591, EC 6.3.2.6). Catalysed by phosphoribosylaminoimidazole-succinocarboxamide synthase: 133871167.
Step 9: 1-(5'-Phosphoribosyl)-5-amino-4-(N-succinocarboxamide)-imidazole <=> 1-(5'-Phosphoribosyl)-5-amino-4-imidazolecarboxamide. 1-(5'-Phosphoribosyl)-5-amino-4-(N-succinocarboxamide)-imidazole <=> Fumarate + 1-(5'-Phosphoribosyl)-5-amino-4-imidazolecarboxamide (R04559, EC 4.3.2.2). Catalysed by adenylosuccinate lyase: 133862751.
Step 10: 1-(5'-Phosphoribosyl)-5-amino-4-imidazolecarboxamide => 1-(5'-Phosphoribosyl)-5-formamido-4-imidazolecarboxamide. 10-Formyltetrahydrofolate + 1-(5'-Phosphoribosyl)-5-amino-4-imidazolecarboxamide <=> Tetrahydrofolate + 1-(5'-Phosphoribosyl)-5-formamido-4-imidazolecarboxamide (R04560, EC 2.1.2.3). Catalysed by phosphoribosylaminoimidazolecarboxamide formyltransferase / IMP cyclohydrolase: 133868782.
Step 11: 1-(5'-Phosphoribosyl)-5-formamido-4-imidazolecarboxamide <=> IMP. IMP + H2O <=> 1-(5'-Phosphoribosyl)-5-formamido-4-imidazolecarboxamide (R01127, EC 3.5.4.10). Catalysed by phosphoribosylaminoimidazolecarboxamide formyltransferase / IMP cyclohydrolase: 133868782.

Guanine ribonucleotide biosynthesis, IMP => GDP,GTP (module M00050, complete in this genome)
Step 1: IMP => Xanthosine 5'-phosphate. IMP + NAD+ + H2O <=> Xanthosine 5'-phosphate + NADH + H+ (R01130, EC 1.1.1.205). Catalysed by IMP dehydrogenase: 133874901.
Step 2: Xanthosine 5'-phosphate => GMP. ATP + Xanthosine 5'-phosphate + Ammonia <=> AMP + Diphosphate + GMP (R01230, EC 6.3.5.2). Catalysed by GMP synthase (glutamine-hydrolysing): 133854797. Alternatively: ATP + Xanthosine 5'-phosphate + L-Glutamine + H2O <=> AMP + Diphosphate + GMP + L-Glutamate (R01231, EC 6.3.5.2). Catalysed by GMP synthase (glutamine-hydrolysing): 133854797.
Step 3: GMP <=> GDP. ATP + GMP <=> ADP + GDP (R00332, EC 2.7.4.8). Catalysed by guanylate kinase: 133873993, 133881867.
Step 4: GDP <=> GTP. ATP + GDP <=> ADP + GTP (R00330, EC 2.7.4.6). Catalysed by nucleoside-diphosphate kinase: 133876439, 133879713.

Adenine ribonucleotide biosynthesis, IMP => ADP,ATP (module M00049, complete in this genome)
Step 1: IMP => N6-(1,2-Dicarboxyethyl)-AMP. GTP + IMP + L-Aspartate <=> GDP + Orthophosphate + N6-(1,2-Dicarboxyethyl)-AMP (R01135, EC 6.3.4.4). Catalysed by adenylosuccinate synthase: 133873041.
Step 2: N6-(1,2-Dicarboxyethyl)-AMP => AMP. N6-(1,2-Dicarboxyethyl)-AMP <=> Fumarate + AMP (R01083, EC 4.3.2.2). Catalysed by adenylosuccinate lyase: 133862751.
Step 3: AMP <=> ADP. ATP + AMP <=> 2 ADP (R00127, EC 2.7.4.3). Catalysed by adenylate kinase: 133860961, 133862303, 133864954, 133866675, 133871846, 133872223, 133874482, 133874965; adenylate kinase: 133872721, 133874261, 133874263.
Step 4: ADP <=> ATP. ATP + NDP <=> ADP + Nucleoside triphosphate (R00331, EC 2.7.4.6). Catalysed by nucleoside-diphosphate kinase: 133876439, 133879713.

Deoxyribonucleotide biosynthesis, ADP/GDP/CDP/UDP => dATP/dGTP/dCTP/dUTP (module M00053, complete in this genome)
Step 1: ADP => dADP. dADP + Thioredoxin disulfide + H2O <=> Thioredoxin + ADP (R02017, EC 1.17.4.1). Catalysed by ribonucleoside-diphosphate reductase subunit M1: 133857768, 133867349; ribonucleoside-diphosphate reductase subunit M2: 133860026, 133879746, 133881941.
Step 2: dADP <=> dATP. ATP + dADP <=> ADP + dATP (R01137, EC 2.7.4.6). Catalysed by nucleoside-diphosphate kinase: 133876439, 133879713.
Step 3: New starting compound: GDP => dGDP. dGDP + Thioredoxin disulfide + H2O <=> GDP + Thioredoxin (R02019, EC 1.17.4.1). Catalysed by ribonucleoside-diphosphate reductase subunit M1: 133857768, 133867349; ribonucleoside-diphosphate reductase subunit M2: 133860026, 133879746, 133881941.
Step 4: dGDP <=> dGTP. ATP + dGDP <=> ADP + dGTP (R01857, EC 2.7.4.6). Catalysed by nucleoside-diphosphate kinase: 133876439, 133879713.
Step 5: New starting compound: CDP => dCDP. dCDP + Thioredoxin disulfide + H2O <=> Thioredoxin + CDP (R02024, EC 1.17.4.1). Catalysed by ribonucleoside-diphosphate reductase subunit M1: 133857768, 133867349; ribonucleoside-diphosphate reductase subunit M2: 133860026, 133879746, 133881941.
Step 6: dCDP => dCTP. ATP + dCDP <=> ADP + dCTP (R02326, EC 2.7.4.6). Catalysed by nucleoside-diphosphate kinase: 133876439, 133879713.
Step 7: New starting compound: UDP => dUDP. dUDP + Thioredoxin disulfide + H2O <=> Thioredoxin + UDP (R02018, EC 1.17.4.1). Catalysed by ribonucleoside-diphosphate reductase subunit M1: 133857768, 133867349; ribonucleoside-diphosphate reductase subunit M2: 133860026, 133879746, 133881941.
Step 8: dUDP => dUTP. ATP + dUDP <=> ADP + dUTP (R02331, EC 2.7.4.6). Catalysed by nucleoside-diphosphate kinase: 133876439, 133879713.

Adenine ribonucleotide degradation, AMP => Urate (module M00958, partly present)
Step 1: AMP => IMP. AMP + H2O <=> IMP + Ammonia (R00181, EC 3.5.4.6). Catalysed by AMP deaminase: 133867775, 133872718.
Step 2: IMP => Inosine. IMP + H2O <=> Inosine + Orthophosphate (R01126, EC 3.1.3.5). Catalysed by 5'/3'-nucleotidase: 133857017, 133863987, 133882461.
Step 3: From the substrate of step 1: AMP => Adenosine. AMP + H2O <=> Adenosine + Orthophosphate (R00183, EC 3.1.3.5). Catalysed by 5'/3'-nucleotidase: 133857017, 133863987, 133882461.
Step 4: Adenosine => Inosine. Reaction R01560. No gene is listed for this step.
Step 5: Inosine <=> Hypoxanthine. Reaction R01863. No gene is listed for this step.
Step 6: Hypoxanthine => Xanthine. Hypoxanthine + NAD+ + H2O <=> Xanthine + NADH + H+ (R01768, EC 1.17.1.4). Catalysed by xanthine dehydrogenase/oxidase: 133877392. Alternatively: Hypoxanthine + Oxygen + H2O <=> Xanthine + Hydrogen peroxide (R01769, EC 1.17.3.2). Catalysed by xanthine dehydrogenase/oxidase: 133877392.
Step 7: Xanthine => Urate. Xanthine + NAD+ + H2O <=> Urate + NADH + H+ (R02103, EC 1.17.1.4). Catalysed by xanthine dehydrogenase/oxidase: 133877392. Alternatively: Xanthine + H2O + Oxygen <=> Urate + Hydrogen peroxide (R02107, EC 1.17.3.2). Catalysed by xanthine dehydrogenase/oxidase: 133877392.

Purine degradation, xanthine => urea (module M00546, partly present)
Step 1: Xanthine => Urate. Reaction R02103 (133877392), as in step 7 of module M00958. Alternatively: Reaction R02107 (133877392), as in step 7 of module M00958.
Step 2: Urate => 5-Hydroxyisourate. Urate + Oxygen + H2O <=> 5-Hydroxyisourate + Hydrogen peroxide (R02106, EC 1.7.3.3). Catalysed by urate oxidase: 133880381.
Step 3: 5-Hydroxyisourate => 5-Hydroxy-2-oxo-4-ureido-2,5-dihydro-1H-imidazole-5-carboxylate. 5-Hydroxyisourate + H2O <=> 5-Hydroxy-2-oxo-4-ureido-2,5-dihydro-1H-imidazole-5-carboxylate (R06601, EC 3.5.2.17). Catalysed by 5-hydroxyisourate hydrolase / 2-oxo-4-hydroxy-4-carboxy-5-ureidoimidazoline decarboxylase: 133880347.
Step 4: 5-Hydroxy-2-oxo-4-ureido-2,5-dihydro-1H-imidazole-5-carboxylate => (S)-Allantoin. 5-Hydroxy-2-oxo-4-ureido-2,5-dihydro-1H-imidazole-5-carboxylate <=> (S)-Allantoin + CO2 (R06604, EC 4.1.1.97). Catalysed by 5-hydroxyisourate hydrolase / 2-oxo-4-hydroxy-4-carboxy-5-ureidoimidazoline decarboxylase: 133880347.
Step 5: (S)-Allantoin <=> Allantoate. (S)-Allantoin + H2O <=> Allantoate (R02425, EC 3.5.2.5). Catalysed by allantoinase: 133868724.
Step 6: Allantoate <=> Urea. Reaction R02422. No gene is listed for this step.

Further reactions
* GMP => Guanosine. GMP + H2O <=> Guanosine + Orthophosphate (R01227, EC 3.1.3.5). Catalysed by 5'/3'-nucleotidase: 133857017, 133863987, 133882461.
* D-Ribose 5-phosphate => 5-Phospho-alpha-D-ribose 1-diphosphate. ATP + D-Ribose 5-phosphate <=> AMP + 5-Phospho-alpha-D-ribose 1-diphosphate (R01049, EC 2.7.6.1). Catalysed by ribose-phosphate pyrophosphokinase: 133854982, 133880442.
* 1-(5'-Phosphoribosyl)-5-amino-4-imidazolecarboxamide <=> 5-Amino-4-imidazolecarboxyamide. 1-(5'-Phosphoribosyl)-5-amino-4-imidazolecarboxamide + Diphosphate <=> 5-Amino-4-imidazolecarboxyamide + 5-Phospho-alpha-D-ribose 1-diphosphate (R04378, EC 2.4.2.7). Catalysed by adenine phosphoribosyltransferase: 133853758, 133870236, 133870859.
* Hypoxanthine => IMP. IMP + Diphosphate <=> Hypoxanthine + 5-Phospho-alpha-D-ribose 1-diphosphate (R01132, EC 2.4.2.8). Catalysed by hypoxanthine phosphoribosyltransferase: 133866788.
* dAMP <=> dADP. ATP + dAMP <=> ADP + dADP (R01547, EC 2.7.4.3). Catalysed by adenylate kinase: 133860961, 133862303, 133864954, 133866675, 133871846, 133872223, 133874482, 133874965; adenylate kinase: 133872721, 133874261, 133874263.
* dAMP <=> Deoxyadenosine. dAMP + H2O <=> Deoxyadenosine + Orthophosphate (R02088, EC 3.1.3.5, 3.1.3.89). Catalysed by 5'/3'-nucleotidase: 133857017, 133863987, 133882461; 5'-deoxynucleotidase: 133861971, 133870372.
* Adenine => 8-Hydroxyadenine. Adenine + NAD+ + H2O <=> 8-Hydroxyadenine + NADH + H+ (R12987, EC 1.17.1.4). Catalysed by xanthine dehydrogenase/oxidase: 133877392.
* 8-Hydroxyadenine => 2,8-Dihydroxyadenine. 8-Hydroxyadenine + NAD+ + H2O <=> 2,8-Dihydroxyadenine + NADH + H+ (R12988, EC 1.17.1.4). Catalysed by xanthine dehydrogenase/oxidase: 133877392.
* 8-Hydroxyadenine => 2,8-Dihydroxyadenine. 8-Hydroxyadenine + H2O + Oxygen <=> 2,8-Dihydroxyadenine + Hydrogen peroxide (R12990, EC 1.17.3.2). Catalysed by xanthine dehydrogenase/oxidase: 133877392.
* Adenine => 8-Hydroxyadenine. Adenine + H2O + Oxygen <=> 8-Hydroxyadenine + Hydrogen peroxide (R12989, EC 1.17.3.2). Catalysed by xanthine dehydrogenase/oxidase: 133877392.
* AMP <=> Adenine. AMP + Diphosphate <=> Adenine + 5-Phospho-alpha-D-ribose 1-diphosphate (R00190, EC 2.4.2.7). Catalysed by adenine phosphoribosyltransferase: 133853758, 133870236, 133870859.
* Adenosine <=> AMP. ATP + Adenosine <=> ADP + AMP (R00185, EC 2.7.1.20). Catalysed by adenosine kinase: 133873088.
* Xanthine => Xanthosine 5'-phosphate. Xanthosine 5'-phosphate + Diphosphate <=> Xanthine + 5-Phospho-alpha-D-ribose 1-diphosphate (R02142, EC 2.4.2.8). Catalysed by hypoxanthine phosphoribosyltransferase: 133866788.
* Xanthosine 5'-phosphate => Xanthosine. Xanthosine 5'-phosphate + H2O <=> Xanthosine + Orthophosphate (R02719, EC 3.1.3.5). Catalysed by 5'/3'-nucleotidase: 133857017, 133863987, 133882461.
* Allantoate => (S)-Ureidoglycine. Allantoate + H2O <=> (S)-Ureidoglycine + Ammonia + CO2 (R02423, EC 3.5.3.9). Catalysed by allantoate deiminase: 133868598.
* (S)-Ureidoglycine => (S)-Ureidoglycolate. (S)-Ureidoglycine + H2O <=> (S)-Ureidoglycolate + Ammonia (R05554, EC 3.5.3.26). Catalysed by (S)-ureidoglycine aminohydrolase: 133854728.
* (S)-Ureidoglycolate <=> Ammonia + CO2 + Glyoxylate. (S)-Ureidoglycolate + H2O <=> Glyoxylate + 2 Ammonia + CO2 (R00469, EC 3.5.1.116). Catalysed by ureidoglycolate amidohydrolase: 133874290.
* Urea => HCO3- + Ammonia. Urea + 2 H2O <=> HCO3- + 2 Ammonia (R13420, EC 3.5.1.5). Catalysed by urease: 133864965.
* ADP => AMP. ADP + H2O <=> AMP + Orthophosphate (R00122, EC 3.6.1.5). Catalysed by apyrase: 133868568, 133877528; apyrase: 133872867.
* P1,P4-Bis(5'-adenosyl)tetraphosphate => ATP. P1,P4-Bis(5'-adenosyl)tetraphosphate + H2O <=> ATP + AMP (R00184, EC 3.6.1.17). Catalysed by bis(5'-nucleosidyl)-tetraphosphatase: 133876808.
* ATP => ADP. ATP + H2O <=> ADP + Orthophosphate (R00086, EC 3.6.1.15, 3.6.1.5). Catalysed by apyrase: 133868568, 133877528; nucleoside-triphosphatase: 133851784; apyrase: 133872867.
* ATP => AMP. ATP + H2O <=> AMP + Diphosphate (R00087, EC 3.6.1.9). Catalysed by ectonucleotide pyrophosphatase/phosphodiesterase family member 1/3: 133857130.
* Guanine => GMP. GMP + Diphosphate <=> Guanine + 5-Phospho-alpha-D-ribose 1-diphosphate (R01229, EC 2.4.2.8). Catalysed by hypoxanthine phosphoribosyltransferase: 133866788.
* Guanosine => Xanthosine. Guanosine + H2O <=> Xanthosine + Ammonia (R02145, EC 3.5.4.15). Catalysed by guanosine deaminase: 133851534, 133851990.
* GDP => GMP. GDP + H2O <=> GMP + Orthophosphate (R00328, EC 3.6.1.5). Catalysed by apyrase: 133868568, 133877528; apyrase: 133872867.
* dGTP => dGMP. dGTP + H2O <=> dGMP + Diphosphate (R01855, EC 3.6.1.-). Catalysed by XTP/dITP diphosphohydrolase: 133872712.
* dGMP <=> Deoxyguanosine. dGMP + H2O <=> Deoxyguanosine + Orthophosphate (R01968, EC 3.1.3.5, 3.1.3.89). Catalysed by 5'/3'-nucleotidase: 133857017, 133863987, 133882461; 5'-deoxynucleotidase: 133861971, 133870372.
* dGMP <=> dGDP. ATP + dGMP <=> ADP + dGDP (R02090, EC 2.7.4.8). Catalysed by guanylate kinase: 133873993, 133881867.
* N6-Succino-2-amino-2'-deoxyadenylate => dZMP. N6-Succino-2-amino-2'-deoxyadenylate <=> dZMP + Fumarate (R12851, EC 4.3.2.2). Catalysed by adenylosuccinate lyase: 133862751.
* dZMP => dZDP. dZMP + ATP <=> dZDP + ADP (R12852, EC 2.7.4.8). Catalysed by guanylate kinase: 133873993, 133881867.
* dZDP => dZTP. dZDP + ATP <=> dZTP + ADP (R12853, EC 2.7.4.6). Catalysed by nucleoside-diphosphate kinase: 133876439, 133879713.
* GTP => GDP. GTP + H2O <=> GDP + Orthophosphate (R00335, EC 3.6.1.5). Catalysed by apyrase: 133868568, 133877528; apyrase: 133872867.
* GTP => GMP. GTP + H2O <=> GMP + Diphosphate (R00426, EC 3.6.1.9). Catalysed by ectonucleotide pyrophosphatase/phosphodiesterase family member 1/3: 133857130.
* GTP => Guanosine 3'-diphosphate 5'-triphosphate. ATP + GTP <=> AMP + Guanosine 3'-diphosphate 5'-triphosphate (R00429, EC 2.7.6.5). Catalysed by GTP pyrophosphokinase: 133851011, 133851387, 133862283.
* GTP => 3',5'-Cyclic GMP. GTP <=> 3',5'-Cyclic GMP + Diphosphate (R00434, EC 4.6.1.2). Catalysed by phytosulfokine receptor 1: 133878271; leucine-rich repeat receptor-like protein kinase PEPR: 133867106; guanylate cyclase: 133862248.
* GTP => P1,P4-Bis(5'-guanosyl) tetraphosphate. P1,P4-Bis(5'-guanosyl) tetraphosphate + H2O <=> GTP + GMP (R01232, EC 3.6.1.17). Catalysed by bis(5'-nucleosidyl)-tetraphosphatase: 133876808.
* P1,P3-Bis(5'-adenosyl) triphosphate => ADP. P1,P3-Bis(5'-adenosyl) triphosphate + H2O <=> ADP + AMP (R00187, EC 3.6.1.29). Catalysed by bis(5'-adenosyl)-triphosphatase: 133877394.
* ITP => IDP. ITP + H2O <=> IDP + Orthophosphate (R00719, EC 3.6.1.5). Catalysed by apyrase: 133868568, 133877528; apyrase: 133872867.
* IDP <=> ITP. ATP + IDP <=> ADP + ITP (R00722, EC 2.7.4.6). Catalysed by nucleoside-diphosphate kinase: 133876439, 133879713.
* ITP => IMP. ITP + H2O <=> IMP + Diphosphate (R00720, EC 3.6.1.66). Catalysed by XTP/dITP diphosphohydrolase: 133872712.
* IDP => IMP. IDP + H2O <=> IMP + Orthophosphate (R00961, EC 3.6.1.5). Catalysed by apyrase: 133868568, 133877528; apyrase: 133872867.
* ADP-ribose => D-Ribose 5-phosphate. ADP-ribose + H2O <=> AMP + D-Ribose 5-phosphate (R01054, EC 3.6.1.13, 3.6.1.53). Catalysed by manganese-dependent ADP-ribose/CDP-alcohol diphosphatase: 133874532; ADP-ribose/FAD diphosphatase: 133874213; ADP-ribose/NAD+ diphosphatase: 133860643, 133860796, 133860797, 133860864, 133868572, 133876548.
* ADP-ribose => alpha-D-Ribose 1-phosphate. ADP-ribose + H2O <=> alpha-D-Ribose 1-phosphate + AMP (R01885, EC 3.6.1.21). Catalysed by ADP-sugar diphosphatase: 133854762, 133854763.
* alpha-D-Ribose 1-phosphate <=> D-Ribose 5-phosphate (R01057, EC 5.4.2.2). Catalysed by phosphoglucomutase: 133861824, 133877052.
* P1,P4-Bis(5'-xanthosyl) tetraphosphate => XTP. P1,P4-Bis(5'-xanthosyl) tetraphosphate + H2O <=> XTP + Xanthosine 5'-phosphate (R02805, EC 3.6.1.17). Catalysed by bis(5'-nucleosidyl)-tetraphosphatase: 133876808.
* XTP => Xanthosine 5'-phosphate. XTP + H2O <=> Xanthosine 5'-phosphate + Diphosphate (R02720, EC 3.6.1.66). Catalysed by XTP/dITP diphosphohydrolase: 133872712.
* dIDP <=> dITP. ATP + dIDP <=> ADP + dITP (R03530, EC 2.7.4.6). Catalysed by nucleoside-diphosphate kinase: 133876439, 133879713.
* dITP => 2'-Deoxyinosine 5'-phosphate. dITP + H2O <=> 2'-Deoxyinosine 5'-phosphate + Diphosphate (R03531, EC 3.6.1.66). Catalysed by XTP/dITP diphosphohydrolase: 133872712.
* 3'-AMP => Adenosine. 3'-AMP + H2O <=> Adenosine + Orthophosphate (R01562, EC 3.1.3.6). Catalysed by 5'/3'-nucleotidase: 133857017, 133863987, 133882461.
* Guanosine 3'-phosphate => Guanosine. Guanosine 3'-phosphate + H2O <=> Guanosine + Orthophosphate (R02148, EC 3.1.3.6). Catalysed by 5'/3'-nucleotidase: 133857017, 133863987, 133882461.
* Sulfate => Adenylyl sulfate. ATP + Sulfate <=> Diphosphate + Adenylyl sulfate (R00529, EC 2.7.7.4). Catalysed by 3'-phosphoadenosine 5'-phosphosulfate synthase: 133871315, 133875020.
* Adenylyl sulfate => 3'-Phosphoadenylyl sulfate. ATP + Adenylyl sulfate <=> ADP + 3'-Phosphoadenylyl sulfate (R00509, EC 2.7.1.25). Catalysed by adenylylsulfate kinase: 133864083, 133873550, 133881925; 3'-phosphoadenosine 5'-phosphosulfate synthase: 133871315, 133875020.

Modules complete in this genome
* De novo purine biosynthesis, PRPP + glutamine => IMP (M00048)
* Adenine ribonucleotide biosynthesis, IMP => ADP,ATP (M00049)
* Guanine ribonucleotide biosynthesis, IMP => GDP,GTP (M00050)
* Deoxyribonucleotide biosynthesis, ADP/GDP/CDP/UDP => dATP/dGTP/dCTP/dUTP (M00053)
* PRPP biosynthesis, ribose-5P => PRPP (M00005)
